# Igkv5-43
Organism: Mus musculus (translated from human by orthology)
Evidence: text mining, prediction, high-throughput screens or automatic expansion of pathway diagrams; not curated as such by hand
Identifier: A0A0B4J1J2

Text-mined or predicted regulation:
1. Nfe2l2 (Nuclear factor erythroid 2-related factor 2) induces transcription of Igkv5-43 [ExTRI; PMID 16243960]
2. Transcription factors without a cited paper, each regulates transcription of Igkv5-43: Ctcf [PAZAR, DoRothEA confidence D]